Peptidoglycan biosynthesis - Blochmannia endosymbiont of Colobopsis nipponica
KEGG pathway bec00550
Organism: Blochmannia endosymbiont of Colobopsis nipponica (Prokaryotes > Bacteria > Enterobacteria > Blochmanniella)
Projected from a reference pathway through KEGG orthologs, so not all of it need apply to this organism.
Class: Metabolism > Glycan biosynthesis and metabolism

Peptidoglycan is a macromolecule made of long aminosugar strands cross-linked by short peptides. It forms the cell wall in bacteria surrounding the cytoplasmic membrane. The glycan strands are typically comprised of repeating N-acetylglucosamine (GlcNAc) and N-acetylmuramic acid (MurNAc) disaccharides. Each MurNAc is linked to a peptide of three to five amino acid residues. Disaccharide subunits are first assembled on the cytoplasmic side of the bacterial membrane on a polyisoprenoid anchor (lipid I and II). Polymerization of disaccharide subunits by transglycosylases and cross-linking of glycan strands by transpeptidases occur on the other side of the membrane. Bacterial cell wall biosynthesis inhibitors form a major class of antibiotics.

Reactions
* UDP-N-acetyl-alpha-D-glucosamine => UDP-N-acetyl-3-(1-carboxyvinyl)-D-glucosamine. Phosphoenolpyruvate + UDP-N-acetyl-alpha-D-glucosamine <=> UDP-N-acetyl-3-(1-carboxyvinyl)-D-glucosamine + Orthophosphate (R00660, EC 2.5.1.7). Catalysed by UDP-N-acetylglucosamine 1-carboxyvinyltransferase: murA (GN160_01995).
* UDP-N-acetyl-3-(1-carboxyvinyl)-D-glucosamine => UDP-N-acetylmuramate. UDP-N-acetylmuramate + NAD+ <=> UDP-N-acetyl-3-(1-carboxyvinyl)-D-glucosamine + NADH + H+ (R03191, EC 1.3.1.98). Catalysed by UDP-N-acetylmuramate dehydrogenase: murB (GN160_01280).
* UDP-N-acetylmuramate => UDP-N-acetylmuramoyl-L-alanine. ATP + UDP-N-acetylmuramate + L-Alanine <=> ADP + Orthophosphate + UDP-N-acetylmuramoyl-L-alanine (R03193, EC 6.3.2.8). Catalysed by UDP-N-acetylmuramate--alanine ligase: murC (GN160_01495).
* UDP-N-acetylmuramoyl-L-alanine => UDP-N-acetylmuramoyl-L-alanyl-D-glutamate. ATP + UDP-N-acetylmuramoyl-L-alanine + D-Glutamate <=> ADP + Orthophosphate + UDP-N-acetylmuramoyl-L-alanyl-D-glutamate (R02783, EC 6.3.2.9). Catalysed by UDP-N-acetylmuramoylalanine--D-glutamate ligase: murD (GN160_01510).
* UDP-N-acetylmuramoyl-L-alanyl-gamma-D-glutamyl-L-lysine + D-Alanyl-D-alanine => UDPMurNAc(oyl-L-Ala-D-gamma-Glu-L-Lys-D-Ala-D-Ala). ATP + UDP-N-acetylmuramoyl-L-alanyl-gamma-D-glutamyl-L-lysine + D-Alanyl-D-alanine <=> ADP + Orthophosphate + UDPMurNAc(oyl-L-Ala-D-gamma-Glu-L-Lys-D-Ala-D-Ala) (R04573, EC 6.3.2.10). Catalysed by UDP-N-acetylmuramoyl-tripeptide--D-alanyl-D-alanine ligase: murF (GN160_01520).
* UDPMurNAc(oyl-L-Ala-D-gamma-Glu-L-Lys-D-Ala-D-Ala) + di-trans,poly-cis-Undecaprenyl phosphate => MurAc(oyl-L-Ala-D-gamma-Glu-L-Lys-D-Ala-D-Ala)-diphospho-undecaprenol. UDPMurNAc(oyl-L-Ala-D-gamma-Glu-L-Lys-D-Ala-D-Ala) + di-trans,poly-cis-Undecaprenyl phosphate <=> UMP + MurAc(oyl-L-Ala-D-gamma-Glu-L-Lys-D-Ala-D-Ala)-diphospho-undecaprenol (R05629, EC 2.7.8.13). Catalysed by phospho-N-acetylmuramoyl-pentapeptide-transferase: GN160_01515.
* MurAc(oyl-L-Ala-D-gamma-Glu-L-Lys-D-Ala-D-Ala)-diphospho-undecaprenol => Undecaprenyl-diphospho-N-acetylmuramoyl-(N-acetylglucosamine)-L-alanyl-gamma-D-glutamyl-L-lysyl-D-alanyl-D-alanine. MurAc(oyl-L-Ala-D-gamma-Glu-L-Lys-D-Ala-D-Ala)-diphospho-undecaprenol + UDP-N-acetyl-alpha-D-glucosamine <=> Undecaprenyl-diphospho-N-acetylmuramoyl-(N-acetylglucosamine)-L-alanyl-gamma-D-glutamyl-L-lysyl-D-alanyl-D-alanine + UDP (R05662, EC 2.4.1.227). Catalysed by UDP-N-acetylglucosamine--N-acetylmuramyl-(pentapeptide) pyrophosphoryl-undecaprenol N-acetylglucosamine transferase: murG (GN160_01500).
* UDP-N-acetylmuramoyl-L-alanyl-D-glutamate => UDP-N-acetylmuramoyl-L-alanyl-gamma-D-glutamyl-meso-2,6-diaminopimelate. ATP + UDP-N-acetylmuramoyl-L-alanyl-D-glutamate + meso-2,6-Diaminoheptanedioate <=> ADP + Orthophosphate + UDP-N-acetylmuramoyl-L-alanyl-gamma-D-glutamyl-meso-2,6-diaminopimelate (R02788, EC 6.3.2.13). Catalysed by UDP-N-acetylmuramoyl-L-alanyl-D-glutamate--2,6-diaminopimelate ligase: murE (GN160_01525).
* UDP-N-acetylmuramoyl-L-alanyl-gamma-D-glutamyl-meso-2,6-diaminopimelate + D-Alanyl-D-alanine => UDP-N-acetylmuramoyl-L-alanyl-D-glutamyl-6-carboxy-L-lysyl-D-alanyl-D-alanine. ATP + UDP-N-acetylmuramoyl-L-alanyl-gamma-D-glutamyl-meso-2,6-diaminopimelate + D-Alanyl-D-alanine <=> ADP + Orthophosphate + UDP-N-acetylmuramoyl-L-alanyl-D-glutamyl-6-carboxy-L-lysyl-D-alanyl-D-alanine (R04617, EC 6.3.2.10). Catalysed by UDP-N-acetylmuramoyl-tripeptide--D-alanyl-D-alanine ligase: murF.
* UDP-N-acetylmuramoyl-L-alanyl-D-glutamyl-6-carboxy-L-lysyl-D-alanyl-D-alanine + di-trans,poly-cis-Undecaprenyl phosphate => Undecaprenyl-diphospho-N-acetylmuramoyl-L-alanyl-D-glutamyl-meso-2,6-diaminopimeloyl-D-alanyl-D-alanine. UDP-N-acetylmuramoyl-L-alanyl-D-glutamyl-6-carboxy-L-lysyl-D-alanyl-D-alanine + di-trans,poly-cis-Undecaprenyl phosphate <=> UMP + Undecaprenyl-diphospho-N-acetylmuramoyl-L-alanyl-D-glutamyl-meso-2,6-diaminopimeloyl-D-alanyl-D-alanine (R05630, EC 2.7.8.13). Catalysed by phospho-N-acetylmuramoyl-pentapeptide-transferase: GN160_01515.
* Undecaprenyl-diphospho-N-acetylmuramoyl-L-alanyl-D-glutamyl-meso-2,6-diaminopimeloyl-D-alanyl-D-alanine => Undecaprenyl-diphospho-N-acetylmuramoyl-(N-acetylglucosamine)-L-alanyl-D-glutamyl-meso-2,6-diaminopimeloyl-D-alanyl-D-alanine. Undecaprenyl-diphospho-N-acetylmuramoyl-L-alanyl-D-glutamyl-meso-2,6-diaminopimeloyl-D-alanyl-D-alanine + UDP-N-acetyl-alpha-D-glucosamine <=> Undecaprenyl-diphospho-N-acetylmuramoyl-(N-acetylglucosamine)-L-alanyl-D-glutamyl-meso-2,6-diaminopimeloyl-D-alanyl-D-alanine + UDP (R05032, EC 2.4.1.227). Catalysed by UDP-N-acetylglucosamine--N-acetylmuramyl-(pentapeptide) pyrophosphoryl-undecaprenol N-acetylglucosamine transferase: murG.
* UDP-N-acetyl-3-(1-carboxyvinyl)-D-glucosamine => UDP-N-acetylmuramate. UDP-N-acetylmuramate + NADP+ <=> UDP-N-acetyl-3-(1-carboxyvinyl)-D-glucosamine + NADPH + H+ (R03192, EC 1.3.1.98). Catalysed by UDP-N-acetylmuramate dehydrogenase: murB.
* D-Alanine <=> D-Alanyl-D-alanine. ATP + 2 D-Alanine <=> ADP + Orthophosphate + D-Alanyl-D-alanine (R01150, EC 6.3.2.4). Catalysed by D-alanine-D-alanine ligase: GN160_03140.
* trans,trans-Farnesyl diphosphate => di-trans,poly-cis-Undecaprenyl diphosphate. trans,trans-Farnesyl diphosphate + 8 Isopentenyl diphosphate <=> di-trans,poly-cis-Undecaprenyl diphosphate + 8 Diphosphate (R06447, EC 2.5.1.31). Catalysed by undecaprenyl diphosphate synthase: uppS (GN160_00850).
* di-trans,poly-cis-Undecaprenyl diphosphate => di-trans,poly-cis-Undecaprenyl phosphate. di-trans,poly-cis-Undecaprenyl diphosphate + H2O <=> di-trans,poly-cis-Undecaprenyl phosphate + Orthophosphate (R05627, EC 3.6.1.27). Catalysed by undecaprenyl-diphosphatase: GN160_01905.

Other genes on the map
* mrcB (GN160_01435): bifunctional glycosyl transferase/transpeptidase [K05365; EC 2.4.99.28, 3.4.16.4]
* ftsW (GN160_01505): cell division protein FtsW [K03588; EC 2.4.99.28]
* rodA (GN160_00685): rod shape-determining protein RodA [K05837; EC 2.4.99.28]
* mrdA (GN160_00680): peptidoglycan DD-transpeptidase MrdA [K05515; EC 3.4.16.4]
* ftsI (GN160_01530): peptidoglycan glycosyltransferase FtsI [K03587; EC 3.4.16.4]
